PpGpp biosynthesis in Modicisalibacter xianhensis

Class: Purine metabolism. Proteins placed by automatic annotation (unreviewed entries).

Sub-pathway: ppGpp from GDP
Step 1 of 1: guanosine-3',5'-bis(diphosphate) 3'-diphosphatase (EC 3.1.7.2). Genes: SAMN04487959_11931 (A0A1I3FLB0)
  guanosine 3',5'-bis(diphosphate) + H2O = GDP + diphosphate + H(+) [RHEA:14253]
